FMN biosynthesis in Devosia enhydra

Class: Cofactor biosynthesis. Proteins placed by automatic annotation (unreviewed entries).

Sub-pathway: FMN from riboflavin (ATP route)
Step 1 of 1: riboflavin kinase (EC 2.7.1.26); FAD synthase (EC 2.7.7.2). Genes: SAMN02983003_3323 (A0A1K2I191)
  riboflavin + ATP = FMN + ADP + H(+) [RHEA:14357]
  FMN + ATP + H(+) = FAD + diphosphate [RHEA:17237]
